# Cell cycle organisation > mitosis and meiosis > chromosome segregation > prospindle assembly factor (TPX2)

Organism: Populus trichocarpa
Source: MapMan bin assignment (PLAZA 5.0)

Genes assigned to this bin (2):
- LOC18106780 (protein TPX2)
- LOC7459956 (protein TPX2)

Identifier: 13.3.2.1
Parent bin: Cell cycle organisation > mitosis and meiosis > chromosome segregation
